Organism: Magnolia biondii
Source: MapMan bin assignment (PLAZA 5.0)

Genes assigned to this bin (8):
MBI04_g36020_MAGBIO, MBI02_g29388_MAGBIO, MBI18_g43248_MAGBIO, MBI07_g27007_MAGBIO, MBI14_g17951_MAGBIO, MBI18_g32894_MAGBIO, MBI18_g43835_MAGBIO, MBI10_g18716_MAGBIO

MapMan bin: Vesicle trafficking > exocytic trafficking > exocytosis regulation > regulatory protein (SCAMP)
Identifier: 22.5.2.2
Parent bin: Vesicle trafficking > exocytic trafficking > exocytosis regulation
